AGORA2 Methylobacterium mesophilicum SR1 6 6: Vitamin B6 metabolism
Organism: Methylobacterium mesophilicum SR1 6 6
16 reactions and 27 genes.
Reactions are grouped by the subsystem they have in other AGORA2 strains.

reaction | equation | compartment | EC | gene rule | PMID
2ACAMSUCCAH: 2-(Acetamidomethylene)succinate amidohydrolase (deaminating,decarboxylating) | 2-(Acetamidomethylene)succinate + 2 Water + proton → Acetate + Carbon dioxide + Ammonium + Succinic semialdehyde | cytoplasm | - | g.32388.CDS.4763 | -
E4PD: Erythrose 4-phosphate dehydrogenase | D-Erythrose 4-phosphate + Water + Nicotinamide adenine dinucleotide ⇌ 4-Phospho-D-erythronate + 2 proton + Nicotinamide adenine dinucleotide - reduced | cytoplasm | 1.2.1.72 | 908290.3.1642.peg | -
PERD: Erythronate 4-phosphate (4per) dehydrogenase | 4-Phospho-D-erythronate + Nicotinamide adenine dinucleotide ⇌ proton + Nicotinamide adenine dinucleotide - reduced + 2-Oxo-3-hydroxy-4-phosphobutanoate | cytoplasm | 1.1.1.290 | 908290.3.1070_4.peg or 908290.3.1370_4.peg or 908290.3.2391_4.peg or 908290.3.3315_4.peg or 908290.3.3330_4.peg or 908290.3.3970_4.peg or 908290.3.4148_4.peg or 908290.3.5324_4.peg or 908290.3.5889_4.peg or 908290.3.918_4.peg | -
OHPBAT: O-Phospho-4-hydroxy-L-threonine:2-oxoglutarate aminotransferase | L-glutamate + 2-Oxo-3-hydroxy-4-phosphobutanoate ⇌ 2-Oxoglutarate + O-Phospho-4-hydroxy-L-threonine | cytoplasm | 2.6.1.52 | 908290.3.1816.peg | -
4HTHRS: 4-Hydroxy-L-threonine synthase | Water + O-Phospho-4-hydroxy-L-threonine → 4-Hydroxy-L-threonine + hydrogenphosphate | cytoplasm | 4.2.3.1 | g.32388.CDS.4342 or g.32388.CDS.5678 | -
PDX5PS: Pyridoxine 5-phosphate synthase | 1-deoxy-D-xylulose 5-phosphate + Nicotinamide adenine dinucleotide + O-Phospho-4-hydroxy-L-threonine → Carbon dioxide + 2 Water + proton + Nicotinamide adenine dinucleotide - reduced + Pyridoxine 5-phosphate + hydrogenphosphate | cytoplasm | 2.6.99.2 | 908290.3.peg.1019 | -
PDX5PO: Pyridoxine 5-Phosphate Oxidase | O2 + Pyridoxine 5-phosphate → Hydrogen peroxide + Pyridoxal 5-phosphate | cytoplasm | 1.4.3.5 | 908290.3.81.peg | -
PYDXPP: Pyridoxal 5-Phosphate Phosphatase | Water + Pyridoxal 5-phosphate → hydrogenphosphate + Pyridoxal | cytoplasm | 3.1.3.74 | 908290.3.5778_15.peg | -
PYDXK: Pyridoxal Kinase | ATP + Pyridoxal → ADP + proton + Pyridoxal 5-phosphate | cytoplasm | 2.7.1.35 | 908290.3.4588_11.peg | -
PDX5PO2: pyridoxine 5-phosphate oxidase (anaerboic | Nicotinamide adenine dinucleotide + Pyridoxine 5-phosphate → proton + Nicotinamide adenine dinucleotide - reduced + Pyridoxal 5-phosphate | cytoplasm | 1.4.3.5 | 908290.3.peg.81 | -
PHTHRDH: NAD-dependent threonine 4-phosphate dehydrogenase | Nicotinamide adenine dinucleotide + O-Phospho-4-hydroxy-L-threonine ⇌ 2-Amino-3-oxo-4-phosphonooxybutyrate + proton + Nicotinamide adenine dinucleotide - reduced | cytoplasm | 1.1.1.262 | 908290.3.158_6.peg or 908290.3.3181_6.peg | -
AMOPBHL: 4-hydroxythreonine-4-phosphate dehydrogenase | 2-Amino-3-oxo-4-phosphonooxybutyrate + proton → 3-Amino-2-oxopropyl phosphate + Carbon dioxide | cytoplasm | 1.1.1.262 | g.32388.CDS.893 or g.32388.CDS.3844 | -
PDX5PSYN: pyridoxine 5-phosphate synthase | 3-Amino-2-oxopropyl phosphate + 1-deoxy-D-xylulose 5-phosphate → 2 Water + proton + Pyridoxine 5-phosphate + hydrogenphosphate | cytoplasm | 2.6.99.2 | 908290.3.1019.peg | -
PYDAMK: Pyridoxamine Kinase | ATP + Pyridoxamine → ADP + proton + Pyridoxamine 5-phosphate | cytoplasm | 2.7.1.35 | g.32388.CDS.4384 or g.32388.CDS.3196 | -
PYAM5POr: Pyridoxamine 5-Phosphate Oxidase | Water + O2 + Pyridoxamine 5-phosphate → Hydrogen peroxide + Ammonium + Pyridoxal 5-phosphate | cytoplasm | 1.4.3.5 | 908290.3.peg.81 | -
PYDXNK: Pyridoxine Kinase | ATP + Pyridoxine → ADP + proton + Pyridoxine 5-phosphate | cytoplasm | 2.7.1.35 | g.32388.CDS.4384 or g.32388.CDS.3196 | -

Genes: g.32388.CDS.4763, g.32388.CDS.4342, g.32388.CDS.5678, g.32388.CDS.893, g.32388.CDS.3844, 908290.3.1642.peg, 908290.3.1816.peg, 908290.3.81.peg, 908290.3.peg.81, 908290.3.peg.1019, 908290.3.1019.peg, 908290.3.1070_4.peg, 908290.3.1370_4.peg, 908290.3.2391_4.peg, 908290.3.3315_4.peg, 908290.3.3330_4.peg, 908290.3.3970_4.peg, 908290.3.4148_4.peg, 908290.3.5324_4.peg, 908290.3.5889_4.peg, 908290.3.918_4.peg, 908290.3.158_6.peg, 908290.3.3181_6.peg, g.32388.CDS.4384, g.32388.CDS.3196, 908290.3.4588_11.peg, 908290.3.5778_15.peg